Organism: Hordeum vulgare
Source: MapMan bin assignment (PLAZA 5.0)

Genes assigned to this bin (1):
- Horvu_MOREX_7H01G110000

MapMan bin: Protein homeostasis > ubiquitin-proteasome system > ubiquitin-fold protein conjugation > UFM conjugation > UFM-activating E1 protein
Identifier: 19.2.2.6.2
Parent bin: Protein homeostasis > ubiquitin-proteasome system > ubiquitin-fold protein conjugation > UFM conjugation
